A KEGG organism pathway
Organism: Caldimicrobium thiodismutans (Prokaryotes > Bacteria > Thermodesulfobacteriota > Caldimicrobium)
Derived from the reference map by orthology, which does not show that the pathway is active here.

Reaction sequence 1
1. L-Aspartate => Iminoaspartate. L-Aspartate + Oxygen <=> Iminoaspartate + Hydrogen peroxide (R00481, EC 1.4.3.16). Catalysed by L-aspartate oxidase: THC_0861.
2. Iminoaspartate => Quinolinate. Quinolinate + 2 H2O + Orthophosphate <=> Iminoaspartate + Glycerone phosphate (R04292, EC 2.5.1.72). Catalysed by quinolinate synthase: THC_0026.
3. Quinolinate => Nicotinate D-ribonucleotide. Nicotinate D-ribonucleotide + Diphosphate + CO2 <=> Quinolinate + 5-Phospho-alpha-D-ribose 1-diphosphate (R03348, EC 2.4.2.19). Catalysed by nicotinate-nucleotide pyrophosphorylase (carboxylating): THC_0312.
4. Nicotinate D-ribonucleotide <=> Deamino-NAD+. ATP + Nicotinate D-ribonucleotide <=> Diphosphate + Deamino-NAD+ (R03005, EC 2.7.7.18). Catalysed by nicotinate-nucleotide adenylyltransferase: THC_0962.
5. Deamino-NAD+ => NAD+. ATP + Deamino-NAD+ + L-Glutamine + H2O <=> AMP + Diphosphate + NAD+ + L-Glutamate (R00257, EC 6.3.5.1). Catalysed by NAD+ synthase (glutamine-hydrolysing): THC_0097.

Further reactions
* Nicotinate D-ribonucleotide => Nicotinate D-ribonucleoside. Nicotinate D-ribonucleotide + H2O <=> Nicotinate D-ribonucleoside + Orthophosphate (R03346, EC 3.1.3.5). Catalysed by 5'/3'-nucleotidase: THC_1226.
* Nicotinate D-ribonucleoside <=> Nicotinate. Nicotinate D-ribonucleoside + Orthophosphate <=> Nicotinate + alpha-D-Ribose 1-phosphate + H+ (R02295, EC 2.4.2.1). Catalysed by purine-nucleoside phosphorylase: THC_0161; purine-nucleoside phosphorylase: THC_0744.
* Deamino-NAD+ => Nicotinate D-ribonucleotide. Deamino-NAD+ + H2O <=> AMP + Nicotinate D-ribonucleotide (R03004, EC 3.6.1.9). Catalysed by nucleoside triphosphate diphosphatase: THC_0562.
* NAD+ => Nicotinamide D-ribonucleotide. NAD+ + H2O <=> AMP + Nicotinamide D-ribonucleotide (R00103, EC 3.6.1.9). Catalysed by nucleoside triphosphate diphosphatase: THC_0562.
* Nicotinamide D-ribonucleotide <=> NAD+. ATP + Nicotinamide D-ribonucleotide <=> Diphosphate + NAD+ (R00137, EC 2.7.7.18). Catalysed by nicotinate-nucleotide adenylyltransferase: THC_0962.
* NAD+ => NADP+. ATP + NAD+ <=> ADP + NADP+ (R00104, EC 2.7.1.23). Catalysed by NAD+ kinase: THC_0897.
* Nicotinamide D-ribonucleotide => Nicotinamide-beta-riboside. Nicotinamide D-ribonucleotide + H2O <=> Nicotinamide-beta-riboside + Orthophosphate (R02323, EC 3.1.3.5). Catalysed by 5'/3'-nucleotidase: THC_1226.
* Nicotinamide-beta-riboside <=> Nicotinamide. Nicotinamide-beta-riboside + Orthophosphate <=> Nicotinamide + alpha-D-Ribose 1-phosphate (R02294, EC 2.4.2.1). Catalysed by purine-nucleoside phosphorylase: THC_0161; purine-nucleoside phosphorylase: THC_0744.

Name of this pathway: Nicotinate and nicotinamide metabolism - Caldimicrobium thiodismutans
KEGG pathway cthi00760
Class: Metabolism > Metabolism of cofactors and vitamins

Modules complete in this genome
* NAD biosynthesis, aspartate => quinolinate => NAD (M00115)
